Organism: Fragaria vesca
Source: MapMan bin assignment (PLAZA 5.0)

Genes assigned to this bin (1):
- FvH4_6g11190

MapMan bin: Coenzyme metabolism > chlorophyll metabolism > chlorophyll biosynthesis > chlorophyll synthase (CHLG)
Identifier: 7.13.1.5
Parent bin: Coenzyme metabolism > chlorophyll metabolism > chlorophyll biosynthesis
